One subsystem of fwgem Scytosiphon promiscuus MALE, a genome-scale metabolic model of Scytosiphon promiscuus: 3 reactions and 15 genes.

1. acyl-CoA oxidase
   a 2,3,4-saturated fatty acyl CoA + dioxygen -> a (2E)-2-enoyl-CoA + hydrogen peroxide  (cytosol)
   Genes: (S_promiscuus_M_contig1_431_1) or (S_promiscuus_M_contig14_2853_1) or (S_promiscuus_M_contig14_2845_1)

2. (3S)-3-hydroxyacyl-CoA hydro-lyase
   a (2E)-2-enoyl-CoA + H2O -> a 2,3,4-saturated (3S)-3-hydroxyacyl-CoA  (cytosol)
   Genes: (S_promiscuus_M_contig21_6197_1) or (S_promiscuus_M_contig1_580_1) or (S_promiscuus_M_contig33_10474_1) or (S_promiscuus_M_contig23_6724_1) or (S_promiscuus_M_contig2_5009_1) or (S_promiscuus_M_contig22_6404_1) or (S_promiscuus_M_contig13_2190_1) or (S_promiscuus_M_contig8_18341_1) or (S_promiscuus_M_contig6_16309_1)

3. 3-hydroxyacyl-CoA dehydrogenase
   a 2,3,4-saturated (3S)-3-hydroxyacyl-CoA + NAD+ -> a 2,3,4-saturated 3-oxoacyl-CoA + NADH + H+  (cytosol)
   Genes: (S_promiscuus_M_contig21_6266_1) or (S_promiscuus_M_contig30_9604_1) or (S_promiscuus_M_contig33_10474_1) or (S_promiscuus_M_contig21_6197_1) or (S_promiscuus_M_contig4_12031_1) or (S_promiscuus_M_contig6_16309_1)

Genes: S_promiscuus_M_contig21_6197_1, S_promiscuus_M_contig1_580_1, S_promiscuus_M_contig33_10474_1, S_promiscuus_M_contig23_6724_1, S_promiscuus_M_contig2_5009_1, S_promiscuus_M_contig22_6404_1, S_promiscuus_M_contig13_2190_1, S_promiscuus_M_contig8_18341_1, S_promiscuus_M_contig6_16309_1, S_promiscuus_M_contig21_6266_1, S_promiscuus_M_contig30_9604_1, S_promiscuus_M_contig4_12031_1, S_promiscuus_M_contig1_431_1, S_promiscuus_M_contig14_2853_1, S_promiscuus_M_contig14_2845_1

Subsystem: methyl ketone biosynthesis (engineered)